AA8G00349 targets
Aethionema arabicum, PlantRegMap

Method: promoter scan with the factor's binding motif, no further support

Genes with the motif in their promoter (1143):
AA3G00071, AA317G00002, AA32G00791, AA53G00605, AA39G00176, AA318G00003, AA91G00006, AA182G00003, AA32G01098, AA61G00522, AA26G00305, AA26G00568, AA824G00002, AA79G00011, AA22G00071, AA87G00381, AA53G01213, AA30G00007, AA120G00015, AA119G00007, AA18G00061, AA254G00006, AA21G00496, AA198G00003, AA32G00557,
AA32G00930, AA336G00003, AA31G00668, AA55G00040, AA56G00088, AA34G00020, AA39G00560, AA53G00828, AA1G00104, AA253G00004, AA124G00017, AA19G00001, AA44G00513, AA131G00011, AA53G00500, AA53G01111, AA32G00956, AA31G00434, AA8G00114, AA56G00047, AA5G00146, AA1G00088, AA61G00560, AA8G00028, AA128G00001,
AA63G00005, AA75G00048, AA40G00069, AA53G00458, AA6G00070, AA20G00029, AA427G00003, AA54G00057, AA32G01159, AA22G00020, AA65G00298, AA31G00261, AA53G00734, AA54G00056, AA27G00104, AA15G00302, AA44G00223, AA15G00041, AA36G00004, AA11G00103, AA40G00583, AA24G00063, AA53G00459, AA33G00055, AA33G00146,
AA30G00332, AA15G00259, AA32G00870, AA109G00020, AA38G00089, AA8G00064, AA10G00116, AA31G00874, AA21G00456, AA10G00114, AA39G00519, AA26G00340, AA56G00027, AA44G00604, AA53G00419, AA87G00135, AA5G00022, AA60G00119, AA32G00859, AA18G00228, AA268G00002, AA44G00591, AA31G00536, AA81G00060, AA2134G00001,
AA45G00037, AA16G00014, AA766G00002, AA15G00108, AA649G00004, AA46G00126, AA27G00100, AA39G00215, AA34G00047, AA53G01420, AA26G00149, AA53G00592, AA30G00226, AA39G00365, AA53G00568, AA65G00114, AA31G00229, AA6G00306, AA10G00144, AA40G00539, AA14G00080, AA39G00407, AA83G00024, AA394G00012, AA10G00265,
AA4G00309, AA4G00174, AA102G00116, AA31G00532, AA74G00022, AA81G00044, AA21G00362, AA21G00030, AA46G00118, AA32G00282, AA6G00064, AA30G00209, AA10G00351, AA53G00055, AA10G00373, AA30G00018, AA4G00046, AA32G00860, AA93G00094, AA6G00313, AA49G00026, AA53G00242, AA15G00201, AA40G00020, AA19G00350,
AA67G00032, AA8G00344, AA31G00397, AA88G00002, AA53G01329, AA56G00042, AA18G00022, AA39G00014, AA33G00047, AA20G00014, AA21G00162, AA8G00049, AA643G00001, AA84G00018, AA39G00055, AA43G00077, AA65G00275, AA33G00326, AA65G00124, AA123G00080, AA60G00041, AA26G00001, AA73G00010, AA10G00206, AA61G00112,
AA26G00812, AA53G01232, AA44G00503, AA26G00624, AA26G00129, AA57G00490, AA31G00519, AA63G00049, AA45G00021, AA45G00022, AA32G00648, AA39G00187, AA30G00244, AA148G00001, AA12G00189, AA5G00266, AA36G00053, AA54G00091, AA21G00401, AA50G00005, AA53G01235, AA5G00055, AA57G00517, AA60G00117, AA19G00409,
AA32G00126, AA87G00398, AA2G00020, AA30G00320, AA4G00071, AA57G00009, AA102G00250, AA53G00694, AA79G00012, AA57G00521, AA123G00073, AA26G00676, AA29G00302, AA29G00298, AA54G00365, AA44G00509, AA29G00027, AA44G00257, AA96G00067, AA61G00323, AA44G00516, AA53G01186, AA76G00020, AA320G00005, AA102G00149,
AA30G00012, AA61G00057, AA40G00275, AA22G00105, AA53G00379, AA5G00085, AA54G00214, AA32G00351, AA32G00989, AA40G00306, AA5G00056, AA11G00003, AA87G00083, AA32G00845, AA37G00199, AA169G00010, AA4G00149, AA6G00048, AA31G00026, AA15G00203, AA102G00045, AA31G00796, AA102G00177, AA32G00321, AA31G00810,
AA771G00001, AA57G00479, AA8G00225, AA15G00306, AA260G00010, AA53G00737, AA25G00059, AA10G00457, AA65G00285, AA15G00156, AA229G00005, AA53G00895, AA503G00002, AA53G01434, AA6G00052, AA53G01316, AA44G00150, AA44G00207, AA2G00191, AA626G00002, AA74G00001, AA37G00133, AA102G00164, AA18G00017, AA57G00276,
AA19G00475, AA102G00032, AA6G00336, AA655G00002, AA87G00149, AA54G00410, AA19G00195, AA39G00718, AA26G00153, AA59G00012, AA32G00506, AA31G00257, AA57G00344, AA33G00061, AA54G00034, AA46G00171, AA61G00599, AA235G00001, AA35G00053, AA31G00745, AA78G00005, AA30G00106, AA32G01000, AA44G00402, AA78G00023,
AA31G00313, AA28G00024, AA29G00002, AA2G00216, AA10G00062, AA34G00035, AA30G00062, AA19G00169, AA53G01409, AA3G00187, AA93G00006, AA40G00011, AA49G00038, AA130G00006, AA61G00117, AA87G00280, AA51G00020, AA78G00039, AA50G00037, AA60G00199, AA320G00002, AA483G00003, AA56G00050, AA116G00006, AA20G00086,
AA503G00004, AA61G00313, AA34G00052, AA18G00244, AA26G00014, AA32G01172, AA5G00202, AA44G00050, AA25G00150, AA26G00423, AA32G00625, AA19G00462, AA29G00176, AA65G00037, AA11G00028, AA32G01095, AA102G00056, AA14G00094, AA44G00563, AA93G00147, AA29G00156, AA57G00518, AA38G00032, AA30G00246, AA6G00171,
AA39G00368, AA61G00488, AA26G00620, AA12G00175, AA165G00002, AA26G00468, AA19G00225, AA39G00641, AA16G00114, AA40G00006, AA31G00644, AA93G00279, AA19G00073, AA93G00218, AA26G00447, AA3G00218, AA93G00217, AA3G00183, AA34G00050, AA8G00239, AA53G00740, AA43G00068, AA22G00103, AA53G01062, AA31G00129,
AA7G00010, AA955G00001, AA10G00017, AA21G00261, AA53G00612, AA30G00323, AA39G00480, AA8G00240, AA53G00422, AA87G00270, AA44G00352, AA57G00179, AA26G00170, AA31G00522, AA16G00101, AA33G00005, AA61G00097, AA53G00472, AA32G00589, AA8G00234, AA64G00014, AA168G00028, AA57G00004, AA283G00002, AA53G01406,
AA279G00004, AA61G00647, AA102G00328, AA29G00324, AA91G00011, AA54G00247, AA32G00394, AA4G00188, AA345G00003, AA32G01050, AA21G00330, AA31G00553, AA33G00251, AA32G00678, AA345G00001, AA25G00070, AA26G00174, AA6G00185, AA32G00284, AA54G00430, AA61G00468, AA39G00080, AA40G00297, AA116G00012, AA96G00075,
AA32G01082, AA38G00081, AA27G00214, AA39G00314, AA157G00009, AA54G00155, AA33G00321, AA39G00430, AA38G00039, AA31G00040, AA3G00250, AA39G00487, AA52G00028, AA78G00004, AA6G00101, AA44G00722, AA15G00193, AA33G00203, AA3G00154, AA27G00105, AA21G00303, AA96G00147, AA44G00642, AA87G00067, AA53G00233,
AA39G00054, AA53G01043, AA44G00676, AA40G00214, AA21G00018, AA40G00229, AA15G00030, AA40G00530, AA56G00039, AA65G00062, AA9G00114, AA9G00045, AA233G00002, AA13G00137, AA21G00460, AA81G00051, AA5G00073, AA196G00001, AA71G00010, AA29G00274, AA9G00004, AA19G00183, AA5G00110, AA87G00043, AA534G00001,
AA31G00624, AA29G00009, AA10G00111, AA54G00375, AA56G00012, AA54G00160, AA11G00113, AA53G01377, AA31G00159, AA14G00087, AA31G00685, AA3G00228, AA12G00071, AA43G00072, AA70G00012, AA2230G00001, AA44G00721, AA26G00222, AA8G00178, AA123G00174, AA309G00002, AA57G00284, AA31G00829, AA40G00483, AA33G00104,
AA21G00410, AA6G00220, AA710G00003, AA15G00312, AA26G00537, AA40G00312, AA70G00015, AA19G00404, AA30G00124, AA3G00184, AA87G00055, AA33G00236, AA18G00140, AA39G00440, AA31G00292, AA1255G00001, AA24G00001, AA58G00015, AA102G00175, AA11G00053, AA159G00005, AA53G00326, AA8G00247, AA38G00030, AA264G00006,
AA40G00310, AA3G00134, AA60G00160, AA67G00019, AA127G00006, AA32G00303, AA87G00400, AA6G00102, AA12G00210, AA44G00246, AA168G00036, AA40G00370, AA133G00013, AA7G00005, AA39G00546, AA311G00005, AA31G00041, AA44G00177, AA32G01109, AA9G00028, AA47G00029, AA32G00748, AA26G00816, AA1067G00001, AA46G00189,
AA15G00197, AA23G00014, AA76G00023, AA84G00016, AA143G00011, AA27G00036, AA57G00374, AA57G00215, AA102G00335, AA156G00001, AA40G00642, AA26G00629, AA39G00454, AA75G00013, AA54G00273, AA31G00399, AA3G00035, AA19G00057, AA44G00137, AA205G00009, AA30G00161, AA43G00069, AA39G00640, AA15G00031, AA18G00012,
AA15G00090, AA858G00005, AA102G00224, AA53G01100, AA19G00442, AA8G00257, AA61G00448, AA87G00217, AA18G00118, AA89G00056, AA25G00118, AA113G00001, AA87G00310, AA19G00055, AA100G00001, AA459G00008, AA46G00065, AA51G00036, AA57G00509, AA39G00661, AA16G00039, AA19G00148, AA31G00682, AA53G00441, AA31G00182,
AA53G00541, AA5G00280, AA71G00007, AA33G00078, AA54G00047, AA31G00149, AA53G01236, AA44G00049, AA41G00062, AA61G00360, AA31G00667, AA40G00672, AA33G00231, AA31G00584, AA85G00001, AA1G00177, AA4G00281, AA8G00367, AA61G00479, AA10G00256, AA33G00336, AA336G00009, AA18G00049, AA17G00127, AA25G00097,
AA131G00026, AA61G00346, AA235G00002, AA33G00351, AA39G00184, AA118G00029, AA52G00035, AA29G00201, AA89G00031, AA54G00374, AA53G00588, AA135G00003, AA61G00125, AA61G00024, AA46G00165, AA1G00070, AA65G00164, AA30G00021, AA102G00280, AA43G00070, AA26G00166, AA44G00019, AA996G00001, AA6G00099, AA26G00351,
AA54G00120, AA31G00123, AA51G00014, AA6G00184, AA61G00134, AA42G00034, AA208G00008, AA44G00698, AA21G00382, AA26G00485, AA102G00243, AA92G00009, AA26G00542, AA218G00003, AA53G00682, AA87G00376, AA53G00274, AA87G00066, AA578G00003, AA4G00006, AA4G00325, AA10G00295, AA30G00222, AA32G00894, AA15G00196,
AA102G00183, AA2G00189, AA131G00035, AA20G00023, AA9G00157, AA40G00141, AA61G00658, AA32G00526, AA21G00015, AA57G00443, AA43G00122, AA26G00050, AA26G00588, AA45G00007, AA89G00040, AA33G00029, AA39G00749, AA54G00026, AA8G00078, AA39G00224, AA53G00393, AA53G01208, AA17G00069, AA26G00152, AA6G00298,
AA21G00320, AA484G00001, AA57G00388, AA6G00002, AA75G00018, AA87G00360, AA55G00051, AA644G00002, AA27G00106, AA31G00870, AA27G00107, AA93G00114, AA53G01231, AA53G01112, AA57G00332, AA32G00853, AA8G00189, AA118G00032, AA57G00313, AA283G00007, AA46G00196, AA36G00020, AA371G00007, AA634G00007, AA44G00288,
AA26G00533, AA18G00127, AA284G00002, AA60G00088, AA19G00357, AA3G00072, AA61G00025, AA61G00579, AA15G00059, AA32G00475, AA53G00380, AA54G00353, AA31G00837, AA6G00100, AA64G00007, AA44G00462, AA22G00107, AA54G00032, AA53G00735, AA21G00046, AA6G00330, AA53G00771, AA32G00320, AA31G00348, AA39G00278,
AA12G00093, AA57G00354, AA44G00182, AA44G00036, AA53G01245, AA6G00236, AA160G00005, AA32G00220, AA8G00270, AA33G00283, AA61G00146, AA39G00367, AA21G00413, AA61G00584, AA38G00079, AA81G00025, AA96G00055, AA65G00001, AA40G00328, AA54G00185, AA19G00485, AA32G00250, AA32G00756, AA4G00097, AA93G00275,
AA45G00017, AA44G00392, AA4G00277, AA30G00091, AA34G00055, AA26G00272, AA44G00200, AA503G00001, AA44G00201, AA6G00305, AA43G00073, AA19G00120, AA32G00413, AA56G00043, AA43G00071, AA44G00047, AA32G00939, AA39G00100, AA53G00723, AA37G00123, AA21G00373, AA1372G00001, AA13G00114, AA71G00015, AA877G00001,
AA53G00615, AA53G00252, AA12G00124, AA66G00012, AA31G00085, AA2G00041, AA27G00103, AA4G00264, AA8G00188, AA22G00051, AA39G00307, AA102G00281, AA53G00455, AA33G00010, AA21G00488, AA27G00101, AA10G00177, AA4G00242, AA48G00005, AA43G00067, AA33G00151, AA3G00215, AA31G00873, AA96G00073, AA44G00396,
AA44G00656, AA61G00043, AA53G00536, AA18G00166, AA18G00180, AA53G01207, AA6G00001, AA61G00122, AA57G00029, AA996G00004, AA12G00202, AA10G00229, AA140G00016, AA19G00092, AA53G00738, AA33G00256, AA32G01235, AA185G00006, AA27G00215, AA21G00230, AA123G00172, AA125G00013, AA40G00482, AA5G00060, AA53G01187,
AA93G00043, AA53G00276, AA65G00211, AA2G00009, AA30G00006, AA8G00330, AA63G00058, AA54G00064, AA39G00635, AA26G00536, AA634G00004, AA44G00226, AA36G00057, AA709G00001, AA94G00001, AA31G00373, AA797G00001, AA65G00359, AA217G00003, AA53G00920, AA10G00329, AA415G00003, AA863G00001, AA39G00501, AA44G00665,
AA37G00178, AA115G00006, AA11G00071, AA38G00062, AA8G00022, AA92G00001, AA61G00195, AA44G00726, AA44G00353, AA512G00003, AA87G00207, AA31G00180, AA2G00152, AA54G00246, AA31G00329, AA32G00318, AA80G00009, AA19G00452, AA26G00621, AA1359G00001, AA44G00250, AA3G00324, AA32G00031, AA14G00051, AA102G00219,
AA8G00219, AA96G00120, AA53G01367, AA55G00030, AA271G00002, AA89G00045, AA53G00520, AA96G00050, AA44G00592, AA19G00044, AA21G00062, AA44G00166, AA246G00015, AA43G00074, AA46G00075, AA151G00006, AA244G00007, AA5G00091, AA19G00284, AA39G00072, AA107G00003, AA57G00330, AA65G00091, AA53G00311, AA21G00187,
AA32G00426, AA23G00033, AA34G00015, AA1G00076, AA9G00127, AA25G00121, AA31G00491, AA32G00165, AA36G00051, AA41G00008, AA65G00322, AA1147G00001, AA3G00050, AA10G00326, AA29G00227, AA32G00664, AA79G00029, AA31G00314, AA10G00024, AA87G00101, AA50G00006, AA53G00519, AA26G00673, AA32G00189, AA53G01123,
AA57G00129, AA57G00352, AA191G00002, AA65G00273, AA5G00282, AA21G00027, AA69G00007, AA15G00174, AA10G00264, AA245G00005, AA723G00001, AA290G00007, AA53G00378, AA11G00062, AA1G00154, AA32G00655, AA221G00001, AA11G00106, AA26G00560, AA39G00085, AA11G00111, AA65G00049, AA40G00049, AA61G00483, AA44G00290,
AA61G00003, AA87G00230, AA1975G00001, AA539G00001, AA61G00069, AA57G00124, AA87G00123, AA7G00123, AA10G00028, AA32G01132, AA61G00581, AA61G00263, AA29G00122, AA19G00301, AA40G00189, AA21G00344, AA53G00908, AA21G00470, AA53G00411, AA19G00277, AA39G00304, AA57G00220, AA3G00185, AA65G00268, AA33G00317,
AA12G00142, AA31G00293, AA87G00308, AA31G00880, AA19G00311, AA1G00130, AA19G00040, AA57G00159, AA90G00005, AA12G00188, AA6G00342, AA32G00464, AA131G00064, AA93G00245, AA57G00007, AA23G00046, AA77G00029, AA21G00060, AA44G00670, AA134G00047, AA44G00593, AA31G00748, AA108G00003, AA26G00024, AA29G00168,
AA36G00041, AA10G00187, AA32G00855, AA4G00279, AA39G00306, AA63G00025, AA43G00084, AA57G00504, AA41G00057, AA30G00251, AA32G00163, AA40G00077, AA27G00102, AA87G00038, AA15G00166, AA31G00296, AA53G00385, AA40G00269, AA52G00021, AA39G00222, AA21G00293, AA669G00001, AA4G00289, AA152G00003, AA61G00256,
AA53G00424, AA87G00111, AA29G00028, AA84G00011, AA32G00363, AA12G00125, AA54G00266, AA123G00065, AA57G00246, AA120G00001, AA18G00100, AA901G00001, AA53G00890, AA30G00233, AA198G00004, AA53G00543, AA102G00222, AA51G00022, AA15G00209, AA221G00004, AA54G00313, AA26G00543, AA54G00315, AA186G00006, AA1G00156,
AA44G00162, AA17G00041, AA172G00006, AA37G00131, AA71G00012, AA5G00203, AA87G00020, AA13G00043, AA40G00142, AA13G00049, AA53G00396, AA272G00004, AA61G00272, AA79G00013, AA26G00815, AA6G00154, AA6G00132, AA29G00323, AA60G00070, AA33G00277, AA53G01106, AA74G00030, AA102G00251, AA9G00174, AA4G00146,
AA32G00915, AA306G00001, AA31G00449, AA32G00311, AA65G00063, AA39G00125, AA30G00300, AA8G00316, AA2225G00001, AA52G00015, AA35G00003, AA41G00020, AA31G00483, AA16G00076, AA11G00107, AA3G00169, AA40G00156, AA5G00130, AA68G00001, AA31G00318, AA4G00249, AA32G00212, AA10G00085, AA54G00350, AA44G00391,
AA21G00352, AA54G00197, AA32G00789, AA26G00671, AA44G00260, AA87G00044, AA120G00014, AA57G00162, AA53G01327, AA13G00103, AA21G00495, AA60G00011, AA2G00097, AA90G00009, AA1006G00001, AA158G00001, AA8G00035, AA44G00011
